# Novobiocin biosynthesis - Kitasatospora albolonga
KEGG pathway kab00401
Organism: Kitasatospora albolonga (Prokaryotes > Bacteria > Actinomycetota > Kitasatospora)
Genes are placed on KEGG's reference pathway by orthology. The organism may not use every step.
Class: Metabolism > Biosynthesis of other secondary metabolites

Reactions
L-Tyrosine <=> 3-(4-Hydroxyphenyl)pyruvate. L-Tyrosine + 2-Oxoglutarate <=> 3-(4-Hydroxyphenyl)pyruvate + L-Glutamate (R00734, EC 2.6.1.1, 2.6.1.9). Catalysed by aspartate aminotransferase: B7C62_16055, B7C62_21815; histidinol-phosphate aminotransferase: B7C62_06105, B7C62_07040, B7C62_17535.
Prephenate => 3-(4-Hydroxyphenyl)pyruvate. Prephenate + NAD+ <=> 3-(4-Hydroxyphenyl)pyruvate + CO2 + NADH + H+ (R01728, EC 1.3.1.12). Catalysed by prephenate dehydrogenase: B7C62_05560.

Compounds on the reference map, across all species
L-Tyrosine; L-Proline; Prephenate; 3-(4-Hydroxyphenyl)pyruvate; Coumermycin A1; Novobiocin; Clorobiocin; 3-Dimethylallyl-4-hydroxyphenylpyruvate; 3-Dimethylallyl-4-hydroxymandelic acid; 3-Dimethylallyl-4-hydroxybenzoate; 3-Dimethylallyl-4-hydroxybenzaldehyde; 3-Dimethylallyl-beta-hydroxy-L-tyrosyl-[pcp]; L-Tyrosyl-[pcp]; beta-Hydroxy-L-tyrosyl-[pcp]; beta-Keto-L-tyrosyl-[pcp]; 2-Hydroxy-beta-keto-L-tyrosyl-[pcp]; 3-Amino-4,7-dihydroxycoumarin; 3-Amino-4,7-dihydroxy-8-chlorocoumarin; L-Prolyl-[pcp]; Chlorobiocic acid; Novclobiocin 105; Novclobiocin 104; Novobiocic acid; Demethyldecarbamoylnovobiocin; Decarbamoylnovobiocin; 3-Methylpyrrole-2,4-dicarboxylic acid; Coumermic acid; Coumermycin D; dTDP-5-dimethyl-L-lyxose; Pyrrole-2-carbonyl-[pcp]; 8-Demethylnovobiocic acid; 5-[[(4,7-Dihydroxy-2-oxo-2H-1-benzopyran-3-yl)amino]carbonyl]-4-methyl-1H-pyrrole-3-carboxylate

Drugs
Coumermycin (USAN)

Related pathways
Arginine and proline metabolism; Phenylalanine, tyrosine and tryptophan biosynthesis; Polyketide sugar unit biosynthesis
